Organism: Lupinus albus
Source: MapMan bin assignment (PLAZA 5.0)

Factor (3):
Lalb_Chr07g0191731, Lalb_Chr18g0049451, Lalb_Chr23g0274781

Factor (2):
Lalb_Chr01g0002751, Lalb_Chr03g0025831

Factor (1):
Lalb_Chr01g0006431

MapMan bin: Photosynthesis > photophosphorylation > cytochrome b6/f complex > assembly > CCS cytochrome f/c6 maturation system (system II)
Identifier: 1.1.2.9.2
Parent bin: Photosynthesis > photophosphorylation > cytochrome b6/f complex > assembly
Child terms with annotated genes: Photosynthesis > photophosphorylation > cytochrome b6/f complex > assembly > CCS cytochrome f/c6 maturation system (system II) > assembly factor (CcsA) (3); Photosynthesis > photophosphorylation > cytochrome b6/f complex > assembly > CCS cytochrome f/c6 maturation system (system II) > assembly factor (Ccs1/CcsB) (2); Photosynthesis > photophosphorylation > cytochrome b6/f complex > assembly > CCS cytochrome f/c6 maturation system (system II) > assembly factor (Ccs5/CcdA) (1)
